L-tryptophan biosynthesis in Microbacterium hydrocarbonoxydans

Class: Amino-acid biosynthesis. Proteins placed by automatic annotation (unreviewed entries).

Sub-pathway: L-tryptophan from chorismate
Step 2 of 5: anthranilate phosphoribosyltransferase (EC 2.4.2.18). Genes: trpD (RS84_02643, A0A0M2HM64), trpD (SAMN04489807_1593, A0A1H4KY56)
  N-(5-phospho-beta-D-ribosyl)anthranilate + diphosphate = 5-phospho-alpha-D-ribose 1-diphosphate + anthranilate [RHEA:11768]
Step 4 of 5: indole-3-glycerol-phosphate synthase (EC 4.1.1.48). Genes: trpC (RS84_02992, A0A0M2HPG4), SAMN04489807_1994 (A0A1H4M2Y7)
  1-(2-carboxyphenylamino)-1-deoxy-D-ribulose 5-phosphate + H(+) = (1S,2R)-1-C-(indol-3-yl)glycerol 3-phosphate + CO2 + H2O [RHEA:23476]
Step 5 of 5: tryptophan synthase (EC 4.2.1.20). Genes: trpA (RS84_02994, A0A0M2HN58), trpB (RS84_02993, A0A0M2HPG8), trpA (SAMN04489807_1996, A0A1H4M2L1), trpB (SAMN04489807_1995, A0A1H4M302)
  (1S,2R)-1-C-(indol-3-yl)glycerol 3-phosphate + L-serine = D-glyceraldehyde 3-phosphate + L-tryptophan + H2O [RHEA:10532]
